Siroheme biosynthesis in Paxillus rubicundulus Ve08.2h10

Class: Porphyrin-containing compound metabolism. Proteins placed by automatic annotation (unreviewed entries).

Sub-pathway: sirohydrochlorin from precorrin-2
Step 1 of 1: precorrin-2 dehydrogenase (EC 1.3.1.76). Genes: PAXRUDRAFT_826579 (A0A0D0E9J5)
  precorrin-2 + NAD(+) = sirohydrochlorin + NADH + 2 H(+) [RHEA:15613]
